# RNA processing > pre-mRNA splicing > U2-type-intron-specific major spliceosome > U5 small nuclear ribonucleoprotein particle (snRNP) > protein factor (snRNP40/U5-40kDa)

Organism: Arabidopsis thaliana
Source: MapMan bin assignment (PLAZA 5.0)

Genes assigned to this bin (1):
- AT2G43770 (Transducin/WD40 repeat-like superfamily protein)

Identifier: 16.2.1.4.3
Parent bin: RNA processing > pre-mRNA splicing > U2-type-intron-specific major spliceosome > U5 small nuclear ribonucleoprotein particle (snRNP)
